AMP biosynthesis via de novo pathway in Scleropages formosus

Class: Purine metabolism. Proteins placed by automatic annotation (unreviewed entries).

Sub-pathway: AMP from IMP
Step 1 of 2: adenylosuccinate synthase (EC 6.3.4.4). Genes: adssl (A0A8C9RDV4), ADSS2 (A0A8C9RZL4), ADSSL1 (A0A8C9S3J6), adss2 (A0A8C9S8H9)
  IMP + L-aspartate + GTP = N(6)-(1,2-dicarboxyethyl)-AMP + GDP + phosphate + 2 H(+) [RHEA:15753]
Step 2 of 2: adenylosuccinate lyase (EC 4.3.2.2). Genes: adsl (A0A8C9TFZ7)
  N(6)-(1,2-dicarboxyethyl)-AMP = fumarate + AMP [RHEA:16853]
  (2S)-2-[5-amino-1-(5-phospho-beta-D-ribosyl)imidazole-4-carboxamido]succinate = 5-amino-1-(5-phospho-beta-D-ribosyl)imidazole-4-carboxamide + fumarate [RHEA:23920]
Step 2 of 2: adenylosuccinate lyase (EC 4.3.2.2). Genes: adsl (A0A8C9TUJ9)
  (2S)-2-[5-amino-1-(5-phospho-beta-D-ribosyl)imidazole-4-carboxamido]succinate = 5-amino-1-(5-phospho-beta-D-ribosyl)imidazole-4-carboxamide + fumarate [RHEA:23920]
  N(6)-(1,2-dicarboxyethyl)-AMP = fumarate + AMP [RHEA:16853]
